Organism: Arboricoccus pini. Proteins placed by automatic annotation (unreviewed entries).

Sub-pathway: (S)-tetrahydrodipicolinate from L-aspartate
Step 1 of 4: aspartate kinase (EC 2.7.2.4). Genes: SAMN07250955_104233 (A0A212QZX7)
  L-aspartate + ATP = 4-phospho-L-aspartate + ADP [RHEA:23776]
Step 2 of 4: aspartate-semialdehyde dehydrogenase (EC 1.2.1.11). Genes: asd (SAMN07250955_102102, A0A212QNU4)
  L-aspartate 4-semialdehyde + phosphate + NADP(+) = 4-phospho-L-aspartate + NADPH + H(+) [RHEA:24284]
Step 3 of 4: 4-hydroxy-tetrahydrodipicolinate synthase (EC 4.3.3.7). Genes: dapA (SAMN07250955_102191, A0A212QPX9)
  L-aspartate 4-semialdehyde + pyruvate = (2S,4S)-4-hydroxy-2,3,4,5-tetrahydrodipicolinate + H2O + H(+) [RHEA:34171]
Step 4 of 4: 4-hydroxy-tetrahydrodipicolinate reductase (EC 1.17.1.8). Genes: dapB (SAMN07250955_103193, A0A212QT68)
  (S)-2,3,4,5-tetrahydrodipicolinate + NAD(+) + H2O = (2S,4S)-4-hydroxy-2,3,4,5-tetrahydrodipicolinate + NADH + H(+) [RHEA:35323]
  (S)-2,3,4,5-tetrahydrodipicolinate + NADP(+) + H2O = (2S,4S)-4-hydroxy-2,3,4,5-tetrahydrodipicolinate + NADPH + H(+) [RHEA:35331]

Sub-pathway: LL-2,6-diaminopimelate from (S)-tetrahydrodipicolinate (succinylase route)
Step 1 of 3: 2,3,4,5-tetrahydropyridine-2,6-dicarboxylate N-succinyltransferase (EC 2.3.1.117). Genes: dapD (SAMN07250955_10479, A0A212QXD8)
  (S)-2,3,4,5-tetrahydrodipicolinate + succinyl-CoA + H2O = (S)-2-succinylamino-6-oxoheptanedioate + CoA [RHEA:17325]
Step 3 of 3: succinyl-diaminopimelate desuccinylase (EC 3.5.1.18). Genes: SAMN07250955_10142 (A0A212PW09), dapE (SAMN07250955_10478, A0A212QXD7), SAMN07250955_107208 (A0A212RDU2), SAMN07250955_108131 (A0A212RH13)
  N-succinyl-(2S,6S)-2,6-diaminopimelate + H2O = (2S,6S)-2,6-diaminopimelate + succinate [RHEA:22608]

Sub-pathway: DL-2,6-diaminopimelate from LL-2,6-diaminopimelate
Step 1 of 1: diaminopimelate epimerase (EC 5.1.1.7). Genes: dapF (SAMN07250955_10293, A0A212QNH8)
  (2S,6S)-2,6-diaminopimelate = meso-2,6-diaminopimelate [RHEA:15393]

Sub-pathway: L-lysine from DL-2,6-diaminopimelate
Step 1 of 1: diaminopimelate decarboxylase (EC 4.1.1.20). Genes: lysA (SAMN07250955_101517, A0A212Q9P0)
  meso-2,6-diaminopimelate + H(+) = L-lysine + CO2 [RHEA:15101]

Pathway: L-lysine biosynthesis via DAP pathway (amino-acid biosynthesis) in Arboricoccus pini.
